# Starch and sucrose metabolism - Dermacentor silvarum
KEGG pathway dsv00500
Organism: Dermacentor silvarum (Eukaryotes > Animals > other Arthropods > Chelicerates)
Derived from the reference map by orthology, which does not show that the pathway is active here.
Class: Metabolism > Carbohydrate metabolism

Glycogen biosynthesis, glucose-1P => glycogen/starch (module M00854, complete in this genome)
(1) D-Glucose 1-phosphate => UDP-glucose. UTP + D-Glucose 1-phosphate <=> Diphosphate + UDP-glucose (R00289, EC 2.7.7.9). Catalysed by UTP--glucose-1-phosphate uridylyltransferase: UGP (119458070).
(2) UDP-glucose => Amylose. UDP-glucose + Amylose <=> UDP + Amylose (R00292, EC 2.4.1.11). Catalysed by glycogen synthase: GlyS (119450483); glycogenin: 119441616, Gyg (119443053).
(3) From the substrate of step 1: D-Glucose 1-phosphate => ADP-glucose. Reaction R00948. No gene is listed for this step.
(4) ADP-glucose => Amylose. Reaction R02421. No gene is listed for this step.
(5) Amylose <=> Starch (R02110, EC 2.4.1.18). Catalysed by 1,4-alpha-glucan branching enzyme: AGBE (119433636).

Glycogen degradation, glycogen => glucose-6P (module M00855, complete in this genome)
(1) Starch => D-Glucose 1-phosphate. Starch + Orthophosphate <=> Amylose + D-Glucose 1-phosphate (R02111, EC 2.4.1.1). Catalysed by glycogen phosphorylase: 119457972, 119457973, 119457982, 119458836; glycogen debranching enzyme: 119432850.
(2) D-Glucose 1-phosphate <=> D-Glucose 6-phosphate (R08639, EC 5.4.2.2). Catalysed by phosphoglucomutase: Pgm1 (119433611).

Further reactions
* D-Glucose => D-Glucose 6-phosphate. ATP + D-Glucose <=> ADP + D-Glucose 6-phosphate (R00299, EC 2.7.1.1). Catalysed by hexokinase: Hex-A (119435498), 119438550, 119461390, 119461404.
* D-Glucose 6-phosphate => D-Glucose. D-Glucose 6-phosphate + H2O <=> D-Glucose + Orthophosphate (R00303, EC 3.1.3.9). Catalysed by glucose-6-phosphatase: 119455684, 119457748.
* D-Glucose 6-phosphate <=> D-Fructose 6-phosphate (R00771, EC 5.3.1.9). Catalysed by glucose-6-phosphate isomerase: Pgi (119464622).
* Starch <=> Dextrin + Maltose (R02112, EC 3.2.1.1). Catalysed by alpha-amylase: 119445179, 119445518.
* Maltose => D-Glucose. Maltose + H2O <=> 2 D-Glucose (R00028, EC 3.2.1.20). Catalysed by alpha-glucosidase: 119433400, 119442092; lysosomal alpha-glucosidase: 119444686, 119449573, 119449574, 119449654, 119454033, 119454045.
* Maltodextrin => Maltose. Maltodextrin + H2O <=> Maltose (R11262, EC 3.2.1.1). Catalysed by alpha-amylase: 119445179, 119445518.
* UDP-glucose => D-Glucose 1-phosphate. UDP-glucose + H2O <=> UMP + D-Glucose 1-phosphate (R00287, EC 3.6.1.9). Catalysed by ectonucleotide pyrophosphatase/phosphodiesterase family member 1/3: 119431185.
* Sucrose => D-Glucose + D-Fructose. Sucrose + H2O <=> D-Fructose + D-Glucose (R00801, EC 3.2.1.20). Catalysed by alpha-glucosidase: 119433400, 119442092; lysosomal alpha-glucosidase: 119444686, 119449573, 119449574, 119449654, 119454033, 119454045.
* D-Fructose => D-Fructose 6-phosphate. ATP + D-Fructose <=> ADP + D-Fructose 6-phosphate (R00760, EC 2.7.1.1). Catalysed by hexokinase: Hex-A, 119438550, 119461390, 119461404.

Other genes on the map
* Pgm2a (119449714): phosphopentomutase-like [K15779; EC 5.4.2.2, 5.4.2.7]

Modules complete in this genome
* Glycogen degradation, glycogen => glucose-6P (M00855)
* Glycogen biosynthesis, glucose-1P => glycogen/starch (M00854)
